One subsystem of EMBL GEMs Acidipropionibacterium thoenii DSM 20276, a genome-scale metabolic model of Acidipropionibacterium thoenii DSM 20276: 6 reactions and 1 gene.
The model file names no subsystems; reactions are grouped by the subsystem or pathway that their identifiers have in BiGG, VMH, KEGG or MetaCyc, so a group may be only a fragment of its pathway.

1. 3 Hydroxyacyl ACPCoA Transacylase
   (R)-3-Hydroxydodecanoyl-[acyl-carrier protein] + CoA <-> Acyl carrier protein + (R)-3-Hydroxydodecanoyl-CoA  (cytosol)

2. 3 Hydroxyacyl ACPCoA Transacylase
   (R)-3-Hydroxytetradecanoyl-[acyl-carrier protein] + CoA <-> Acyl carrier protein + (R)-3-hydroxytetradecanoyl-coa  (cytosol)

3. 3 Hydroxyacyl ACPCoA Transacylase
   (R)-3-Hydroxyhexanoyl-[acyl-carrier protein] + CoA <-> Acyl carrier protein + (R)-Hydroxyhexanoyl-CoA  (cytosol)

4. 3R  3 Hydroxyacyl CoANADP oxidoreductase, EC 1.1.1.36
   3-Oxohexanoyl-CoA + H+ + NADPH <-> NADP+ + (R)-Hydroxyhexanoyl-CoA  (cytosol)
   Genes: WP_051232715.1

5. 3R  3 Hydroxyacyl CoANADP oxidoreductase, EC 1.1.1.36
   3-Oxotetradecanoyl-CoA + H+ + NADPH <-> NADP+ + (R)-3-hydroxytetradecanoyl-coa  (cytosol)
   Genes: WP_051232715.1

6. R  Hydroxyacyl CoANADP oxidoreductase
   3-Oxododecanoyl-CoA + H+ + NADPH <-> NADP+ + (R)-3-Hydroxydodecanoyl-CoA  (cytosol)
   Genes: WP_051232715.1

Subsystem: PHAs Metabolism